Ergosterol biosynthesis in Lodderomyces elongisporus NRRL YB-4239

Class: Steroid metabolism. Proteins placed by automatic annotation (unreviewed entries).

Sub-pathway: ergosterol from zymosterol
Step 1 of 5: sterol 24-C-methyltransferase (EC 2.1.1.41). Genes: LELG_02736 (A5DZE9)
  zymosterol + S-adenosyl-L-methionine = fecosterol + S-adenosyl-L-homocysteine + H(+) [RHEA:21128]

Not placed at a step:
Other members. Genes: LELG_01364 (A5DVH8), LELG_03557 (A5E1S0)
